Organism: Solanum pennellii
Source: PlantRegMap (part 1 of 3)
Method: promoter scan with the factor's binding motif, no further support

Genes with the motif in their promoter (5843):
Sopen08g028730 Sopen03g034120 Sopen00g006760 Sopen01g039230 Sopen06g016900 Sopen01g009500 Sopen11g002030 Sopen01g037020 Sopen11g020920 Sopen03g031700 Sopen09g014680 Sopen04g013040 Sopen07g034400 Sopen02g032890 Sopen09g034190 Sopen04g017360 Sopen01g002810 Sopen04g034950 Sopen01g034460 Sopen12g034990 Sopen01g039210 Sopen07g006820 Sopen10g004530 Sopen00g001130 Sopen02g001760
Sopen01g001130 Sopen00g013160 Sopen01g022980 Sopen08g019340 Sopen11g022620 Sopen11g025370 Sopen04g008520 Sopen10g010030 Sopen12g005220 Sopen05g026830 Sopen04g030730 Sopen10g028770 Sopen04g023470 Sopen05g007480 Sopen11g022830 Sopen11g027270 Sopen07g020860 Sopen07g028530 Sopen06g022080 Sopen06g002590 Sopen08g020960 Sopen01g043290 Sopen11g008910 Sopen03g028740 Sopen05g002750
Sopen06g009700 Sopen01g010970 Sopen04g014710 Sopen00g003570 Sopen11g015880 Sopen03g011450 Sopen02g033190 Sopen02g034740 Sopen05g007040 Sopen07g007540 Sopen03g036890 Sopen06g014410 Sopen01g028060 Sopen04g002430 Sopen09g030080 Sopen08g011160 Sopen01g030100 Sopen12g001620 Sopen09g030650 Sopen05g001420 Sopen10g029960 Sopen03g030390 Sopen03g006140 Sopen04g016410 Sopen09g024750
Sopen02g006300 Sopen10g003180 Sopen12g025200 Sopen07g022370 Sopen06g035880 Sopen06g002160 Sopen06g001490 Sopen00g004660 Sopen12g029800 Sopen01g044660 Sopen05g028410 Sopen09g014010 Sopen06g016430 Sopen10g007280 Sopen04g001520 Sopen07g026880 Sopen08g010890 Sopen11g003800 Sopen06g029590 Sopen07g004050 Sopen10g030570 Sopen05g019800 Sopen08g017410 Sopen01g023800 Sopen02g010410
Sopen09g026900 Sopen08g028690 Sopen03g023000 Sopen08g027450 Sopen09g030780 Sopen12g017300 Sopen06g034180 Sopen08g015960 Sopen09g022250 Sopen03g022440 Sopen04g023970 Sopen11g007120 Sopen01g015850 Sopen00g004670 Sopen00g001060 Sopen01g021110 Sopen04g008470 Sopen06g006380 Sopen00g009170 Sopen08g026130 Sopen03g011940 Sopen01g030250 Sopen12g014050 Sopen04g004570 Sopen07g031140
Sopen09g008970 Sopen08g012010 Sopen12g024670 Sopen05g001940 Sopen04g010800 Sopen09g014130 Sopen11g024160 Sopen03g015780 Sopen01g006770 Sopen10g019080 Sopen10g023180 Sopen04g025550 Sopen10g016790 Sopen07g010760 Sopen12g017740 Sopen03g002950 Sopen08g007640 Sopen00g001720 Sopen05g012650 Sopen01g028750 Sopen01g026150 Sopen12g024340 Sopen12g023750 Sopen03g023080 Sopen00g013920
Sopen01g012650 Sopen05g021800 Sopen11g015140 Sopen01g016420 Sopen01g005990 Sopen03g001600 Sopen08g024510 Sopen06g024840 Sopen07g005940 Sopen09g033490 Sopen09g028470 Sopen03g003050 Sopen05g012710 Sopen07g019900 Sopen06g016090 Sopen12g031120 Sopen06g001370 Sopen05g014490 Sopen01g020160 Sopen04g017650 Sopen04g013150 Sopen09g020010 Sopen01g025280 Sopen05g030630 Sopen09g020270
Sopen06g020310 Sopen10g018960 Sopen08g014760 Sopen00g006710 Sopen00g009320 Sopen05g003730 Sopen04g019250 Sopen01g014640 Sopen01g034240 Sopen03g013970 Sopen10g024700 Sopen07g004620 Sopen03g035310 Sopen06g004020 Sopen01g020560 Sopen08g027530 Sopen12g003070 Sopen01g052060 Sopen08g021800 Sopen08g017980 Sopen01g047560 Sopen01g017020 Sopen05g031920 Sopen03g027970 Sopen03g016460
Sopen11g012170 Sopen08g025640 Sopen04g030340 Sopen04g029110 Sopen12g031700 Sopen04g024700 Sopen01g010230 Sopen06g034700 Sopen01g002650 Sopen11g003940 Sopen03g008410 Sopen09g004190 Sopen10g027950 Sopen02g026330 Sopen04g006780 Sopen01g046030 Sopen00g008020 Sopen00g013140 Sopen08g017430 Sopen01g006840 Sopen04g024820 Sopen08g019880 Sopen02g018610 Sopen11g019660 Sopen06g034020
Sopen00g013700 Sopen05g032280 Sopen06g014490 Sopen05g025530 Sopen06g001330 Sopen03g033700 Sopen02g022800 Sopen06g007650 Sopen01g019380 Sopen11g018450 Sopen02g001960 Sopen10g018880 Sopen10g003050 Sopen05g026040 Sopen06g010170 Sopen03g023400 Sopen06g033540 Sopen03g035270 Sopen07g010400 Sopen00g008350 Sopen04g011570 Sopen12g020690 Sopen07g010060 Sopen07g009480 Sopen12g009810
Sopen01g016600 Sopen05g023580 Sopen00g002570 Sopen02g031420 Sopen12g014860 Sopen05g026090 Sopen07g007860 Sopen04g017290 Sopen11g014810 Sopen06g018570 Sopen10g020620 Sopen07g023690 Sopen05g001570 Sopen10g015630 Sopen11g020470 Sopen01g029230 Sopen12g009390 Sopen07g004160 Sopen04g006080 Sopen07g021050 Sopen09g027450 Sopen04g004880 Sopen02g012840 Sopen09g021410 Sopen06g008880
Sopen10g014390 Sopen07g025010 Sopen12g006620 Sopen12g022150 Sopen02g031390 Sopen01g013800 Sopen07g020880 Sopen10g020820 Sopen01g037230 Sopen07g009470 Sopen08g006460 Sopen02g001160 Sopen04g016740 Sopen09g015970 Sopen11g004290 Sopen11g022950 Sopen01g019730 Sopen12g004850 Sopen11g012950 Sopen08g015480 Sopen09g022850 Sopen01g001640 Sopen11g017150 Sopen02g002230 Sopen07g021100
Sopen06g029990 Sopen10g012690 Sopen01g012930 Sopen11g010110 Sopen01g043080 Sopen08g023810 Sopen09g036280 Sopen06g023980 Sopen03g025730 Sopen01g019900 Sopen07g004290 Sopen01g016150 Sopen01g028980 Sopen07g014460 Sopen06g011050 Sopen05g010450 Sopen03g034620 Sopen06g020380 Sopen06g022630 Sopen09g002550 Sopen10g014500 Sopen01g052570 Sopen05g033890 Sopen01g032420 Sopen05g018980
Sopen01g053530 Sopen02g006170 Sopen12g017990 Sopen09g027880 Sopen00g007050 Sopen02g031230 Sopen08g018300 Sopen00g001410 Sopen03g032100 Sopen09g006510 Sopen05g022030 Sopen01g014020 Sopen07g016330 Sopen07g005780 Sopen03g004920 Sopen09g018060 Sopen06g029290 Sopen03g025110 Sopen07g027890 Sopen03g018960 Sopen09g027490 Sopen07g020280 Sopen01g037470 Sopen12g017150 Sopen10g020580
Sopen08g009000 Sopen03g019830 Sopen01g024510 Sopen11g017560 Sopen08g019460 Sopen06g033460 Sopen01g038500 Sopen03g030520 Sopen03g005120 Sopen10g022890 Sopen06g024010 Sopen08g012040 Sopen01g014620 Sopen04g022070 Sopen05g005590 Sopen10g019420 Sopen04g005370 Sopen03g016660 Sopen03g038610 Sopen08g001550 Sopen01g027340 Sopen10g030070 Sopen00g014150 Sopen11g017010 Sopen09g002640
Sopen08g003580 Sopen01g001560 Sopen09g018300 Sopen01g027260 Sopen10g031880 Sopen06g031260 Sopen07g021250 Sopen12g023030 Sopen09g031930 Sopen06g015270 Sopen07g005440 Sopen00g012990 Sopen10g031960 Sopen03g011170 Sopen02g009750 Sopen02g009590 Sopen02g022700 Sopen05g017620 Sopen10g006300 Sopen05g013980 Sopen07g015370 Sopen01g038590 Sopen06g010450 Sopen05g013910 Sopen04g012920
Sopen01g026920 Sopen12g019110 Sopen02g029590 Sopen11g001920 Sopen06g011030 Sopen11g006770 Sopen12g028220 Sopen05g030560 Sopen03g021010 Sopen04g030760 Sopen02g034090 Sopen10g004990 Sopen07g029300 Sopen10g011990 Sopen05g022630 Sopen00g002640 Sopen07g015390 Sopen12g029650 Sopen04g026210 Sopen11g026760 Sopen12g016170 Sopen02g002870 Sopen11g027520 Sopen10g034350 Sopen02g038760
Sopen06g011430 Sopen10g029050 Sopen04g007720 Sopen06g012730 Sopen10g015090 Sopen01g004960 Sopen05g009480 Sopen08g012210 Sopen02g005130 Sopen01g041550 Sopen02g032330 Sopen04g027180 Sopen05g027110 Sopen07g022010 Sopen08g031340 Sopen04g019330 Sopen01g028440 Sopen10g014570 Sopen01g032240 Sopen06g009200 Sopen09g015900 Sopen01g008500 Sopen01g016110 Sopen09g008810 Sopen03g025840
Sopen03g039200 Sopen03g039140 Sopen05g013890 Sopen11g024740 Sopen01g031420 Sopen04g011940 Sopen11g021020 Sopen01g012860 Sopen01g020720 Sopen05g028210 Sopen07g019710 Sopen10g013980 Sopen11g026120 Sopen03g023670 Sopen11g013530 Sopen06g026430 Sopen06g029380 Sopen03g027510 Sopen08g027110 Sopen10g033250 Sopen07g026620 Sopen05g019280 Sopen12g001310 Sopen08g019940 Sopen12g010040
Sopen04g008430 Sopen10g031490 Sopen02g016620 Sopen06g025820 Sopen10g009960 Sopen02g017030 Sopen08g012600 Sopen09g024960 Sopen06g015730 Sopen08g028530 Sopen02g018850 Sopen07g031010 Sopen10g020060 Sopen03g032060 Sopen05g034750 Sopen01g034290 Sopen06g003800 Sopen10g022140 Sopen09g002200 Sopen04g016440 Sopen01g007370 Sopen00g001840 Sopen10g032850 Sopen01g028780 Sopen02g026800
Sopen09g024920 Sopen08g024500 Sopen10g026120 Sopen02g023210 Sopen10g028380 Sopen01g002090 Sopen01g050040 Sopen10g002690 Sopen04g020450 Sopen06g010410 Sopen05g022590 Sopen05g024530 Sopen09g018040 Sopen04g031600 Sopen11g016390 Sopen00g011180 Sopen06g024390 Sopen05g004380 Sopen05g015740 Sopen02g034800 Sopen07g017920 Sopen03g038000 Sopen09g014690 Sopen10g034740 Sopen05g007610
Sopen00g003140 Sopen01g001610 Sopen06g006250 Sopen05g012780 Sopen05g005790 Sopen06g017730 Sopen11g005240 Sopen12g017010 Sopen07g021720 Sopen10g003860 Sopen01g044810 Sopen05g009960 Sopen06g012430 Sopen08g003850 Sopen08g029690 Sopen12g015280 Sopen12g005020 Sopen08g031560 Sopen05g001060 Sopen03g016430 Sopen12g018380 Sopen12g029140 Sopen03g020520 Sopen01g017560 Sopen03g038230
Sopen05g022510 Sopen03g007900 Sopen01g025150 Sopen02g011180 Sopen07g017960 Sopen00g008120 Sopen07g009500 Sopen01g034140 Sopen07g020740 Sopen02g019140 Sopen08g001300 Sopen11g015390 Sopen05g010620 Sopen06g007590 Sopen07g031460 Sopen01g041340 Sopen02g022840 Sopen08g004380 Sopen10g019140 Sopen09g016380 Sopen04g029760 Sopen02g038830 Sopen07g014540 Sopen12g001460 Sopen12g024110
Sopen06g033910 Sopen02g001020 Sopen11g028740 Sopen11g025250 Sopen04g021300 Sopen01g038720 Sopen02g032970 Sopen11g018820 Sopen06g025270 Sopen08g002150 Sopen02g036550 Sopen10g032640 Sopen06g015130 Sopen05g003200 Sopen00g002420 Sopen07g032200 Sopen11g028940 Sopen02g006750 Sopen06g029670 Sopen01g041650 Sopen09g031820 Sopen11g027800 Sopen11g028730 Sopen04g014290 Sopen07g005050
Sopen03g041410 Sopen09g031540 Sopen08g013350 Sopen02g019120 Sopen07g031000 Sopen03g025460 Sopen11g011930 Sopen04g031110 Sopen10g034130 Sopen00g013800 Sopen07g023530 Sopen03g020790 Sopen06g034690 Sopen10g027080 Sopen03g017530 Sopen10g014230 Sopen07g003130 Sopen09g003900 Sopen04g005680 Sopen11g024520 Sopen02g008480 Sopen00g002460 Sopen10g026600 Sopen09g030280 Sopen04g009180
Sopen04g030610 Sopen09g030070 Sopen04g031250 Sopen04g020070 Sopen02g038150 Sopen12g017840 Sopen08g025800 Sopen06g028320 Sopen01g050350 Sopen03g005050 Sopen12g018220 Sopen09g002590 Sopen06g007800 Sopen12g029400 Sopen11g013580 Sopen10g026410 Sopen01g054340 Sopen07g008600 Sopen06g028160 Sopen11g010090 Sopen03g031990 Sopen09g007390 Sopen04g022200 Sopen01g009000 Sopen02g022130
Sopen04g023870 Sopen08g028400 Sopen11g015980 Sopen04g010070 Sopen07g004550 Sopen01g039340 Sopen00g001800 Sopen00g012500 Sopen04g021400 Sopen06g031000 Sopen10g019770 Sopen10g015230 Sopen04g025150 Sopen07g026470 Sopen03g002010 Sopen11g030770 Sopen11g016610 Sopen03g013180 Sopen08g010770 Sopen10g027190 Sopen11g015050 Sopen08g008190 Sopen03g013080 Sopen02g022950 Sopen02g006240
Sopen03g012980 Sopen07g026420 Sopen00g009700 Sopen02g001010 Sopen01g046530 Sopen11g004340 Sopen03g033810 Sopen07g026640 Sopen03g040350 Sopen09g005920 Sopen03g039860 Sopen09g031980 Sopen01g006960 Sopen05g018870 Sopen08g001730 Sopen05g018280 Sopen04g015230 Sopen08g012920 Sopen08g011700 Sopen10g001500 Sopen11g010580 Sopen11g022340 Sopen03g016200 Sopen06g016560 Sopen07g027720
Sopen06g013800 Sopen10g003220 Sopen10g031810 Sopen01g045170 Sopen08g026850 Sopen11g008220 Sopen06g026480 Sopen01g050920 Sopen01g052350 Sopen12g001980 Sopen07g019840 Sopen02g015280 Sopen11g016020 Sopen00g014360 Sopen09g025680 Sopen01g049590 Sopen04g001770 Sopen03g033620 Sopen06g002630 Sopen10g022520 Sopen05g011270 Sopen08g004990 Sopen12g033130 Sopen03g038050 Sopen06g023020
Sopen06g034190 Sopen02g029760 Sopen01g006830 Sopen04g008330 Sopen05g024050 Sopen01g053240 Sopen12g007500 Sopen00g008900 Sopen04g013760 Sopen08g004940 Sopen10g016540 Sopen03g028250 Sopen04g028540 Sopen09g010970 Sopen08g013690 Sopen06g014500 Sopen11g018050 Sopen04g018550 Sopen07g025150 Sopen07g017860 Sopen07g006670 Sopen09g013420 Sopen09g013090 Sopen11g028930 Sopen04g021500
Sopen06g026400 Sopen02g009240 Sopen11g020600 Sopen04g004700 Sopen05g010960 Sopen08g020080 Sopen11g021200 Sopen09g034740 Sopen01g010240 Sopen10g027880 Sopen02g021360 Sopen05g005350 Sopen07g020200 Sopen00g008910 Sopen11g011830 Sopen03g019330 Sopen08g008760 Sopen06g012620 Sopen10g001320 Sopen07g009850 Sopen04g031930 Sopen00g002450 Sopen06g033210 Sopen05g034010 Sopen10g035380
Sopen01g024190 Sopen11g015660 Sopen06g027820 Sopen07g004790 Sopen01g012450 Sopen03g009760 Sopen10g018330 Sopen02g012340 Sopen06g020500 Sopen09g015050 Sopen04g022410 Sopen10g025970 Sopen10g023490 Sopen05g024780 Sopen04g021040 Sopen01g028120 Sopen11g002100 Sopen04g021800 Sopen03g035640 Sopen10g032330 Sopen01g032350 Sopen05g005000 Sopen06g026930 Sopen11g029680 Sopen03g028380
Sopen03g028000 Sopen11g030760 Sopen05g027880 Sopen10g004430 Sopen01g014540 Sopen01g026230 Sopen05g023050 Sopen02g031320 Sopen10g032980 Sopen12g031660 Sopen12g004720 Sopen12g030650 Sopen09g011450 Sopen01g006260 Sopen09g026700 Sopen10g035530 Sopen10g018360 Sopen02g019720 Sopen09g027920 Sopen11g025890 Sopen06g033600 Sopen05g001980 Sopen07g027530 Sopen06g033550 Sopen12g014830
Sopen03g038820 Sopen09g002980 Sopen00g001760 Sopen01g008490 Sopen02g002130 Sopen12g017130 Sopen02g027640 Sopen09g029960 Sopen07g015670 Sopen12g019970 Sopen03g039590 Sopen11g019350 Sopen02g029190 Sopen07g029270 Sopen07g009610 Sopen03g033680 Sopen07g006300 Sopen01g022050 Sopen10g016060 Sopen03g040790 Sopen11g014560 Sopen09g004930 Sopen11g024250 Sopen10g010650 Sopen01g031830
Sopen07g033470 Sopen04g022310 Sopen03g031160 Sopen06g003080 Sopen08g012060 Sopen08g005860 Sopen06g005890 Sopen03g041690 Sopen03g009270 Sopen08g021370 Sopen09g007440 Sopen03g031380 Sopen04g021900 Sopen10g010580 Sopen04g030400 Sopen00g002950 Sopen10g023710 Sopen10g012100 Sopen05g023720 Sopen06g016050 Sopen09g014410 Sopen03g016230 Sopen08g017920 Sopen09g019190 Sopen07g025910
Sopen09g014970 Sopen09g028920 Sopen07g020270 Sopen01g031560 Sopen05g020640 Sopen00g002220 Sopen12g010980 Sopen02g024310 Sopen09g024980 Sopen12g020090 Sopen02g026670 Sopen00g013610 Sopen09g025870 Sopen00g001730 Sopen02g001690 Sopen10g017670 Sopen00g014120 Sopen01g053470 Sopen01g004810 Sopen10g033040 Sopen12g021240 Sopen01g038350 Sopen02g029070 Sopen06g033870 Sopen04g010940
Sopen09g020020 Sopen02g014390 Sopen01g010850 Sopen03g024890 Sopen01g049650 Sopen10g009340 Sopen10g003680 Sopen00g007460 Sopen12g005240 Sopen04g010010 Sopen08g015570 Sopen11g029780 Sopen01g013280 Sopen06g001890 Sopen03g018470 Sopen08g008470 Sopen02g025300 Sopen01g032460 Sopen01g031450 Sopen03g022960 Sopen08g031520 Sopen07g023880 Sopen05g005330 Sopen00g005940 Sopen01g013970
Sopen07g022150 Sopen05g020050 Sopen11g015900 Sopen11g017320 Sopen07g031330 Sopen12g013240 Sopen01g004930 Sopen04g001820 Sopen02g023470 Sopen01g005380 Sopen01g032410 Sopen02g001500 Sopen09g030250 Sopen08g008090 Sopen05g002250 Sopen10g001720 Sopen12g016360 Sopen00g001440 Sopen03g020900 Sopen10g024600 Sopen02g017630 Sopen06g003170 Sopen01g021430 Sopen07g009370 Sopen04g016390
Sopen09g031350 Sopen11g006990 Sopen11g003890 Sopen10g013580 Sopen01g038540 Sopen11g023670 Sopen04g010340 Sopen02g010160 Sopen05g008580 Sopen12g029610 Sopen06g027560 Sopen03g040730 Sopen05g012240 Sopen12g017940 Sopen12g024770 Sopen04g019700 Sopen12g016430 Sopen09g005370 Sopen05g010250 Sopen04g027310 Sopen06g006640 Sopen02g023160 Sopen06g020430 Sopen03g035870 Sopen01g036670
Sopen02g038120 Sopen02g024220 Sopen02g025800 Sopen03g011830 Sopen02g030010 Sopen09g026510 Sopen11g012640 Sopen03g030370 Sopen05g020000 Sopen03g040250 Sopen04g005930 Sopen05g019980 Sopen00g011150 Sopen04g006720 Sopen03g029720 Sopen12g027300 Sopen02g003460 Sopen02g026530 Sopen03g020850 Sopen10g032510 Sopen05g005620 Sopen03g026360 Sopen08g001120 Sopen02g023400 Sopen01g031750
Sopen07g001380 Sopen01g002260 Sopen02g014170 Sopen08g002630 Sopen07g010570 Sopen01g051400 Sopen04g004310 Sopen03g039230 Sopen11g014820 Sopen06g032580 Sopen03g038010 Sopen09g021900 Sopen12g006100 Sopen12g031680 Sopen11g019080 Sopen03g041070 Sopen01g025660 Sopen02g011330 Sopen11g011470 Sopen04g036060 Sopen07g021810 Sopen03g031170 Sopen01g013330 Sopen03g002470 Sopen02g024140
Sopen07g023940 Sopen11g025050 Sopen04g003710 Sopen05g006460 Sopen01g001430 Sopen08g012510 Sopen12g008950 Sopen07g017360 Sopen04g006520 Sopen02g011450 Sopen02g007540 Sopen07g034160 Sopen07g021470 Sopen01g018530 Sopen08g002590 Sopen01g019590 Sopen07g021860 Sopen12g007190 Sopen12g014060 Sopen08g014910 Sopen10g028430 Sopen05g024040 Sopen07g034150 Sopen09g015690 Sopen12g003550
Sopen12g008630 Sopen01g013340 Sopen11g030150 Sopen09g025590 Sopen06g019940 Sopen02g039280 Sopen01g039400 Sopen06g032250 Sopen09g016070 Sopen12g017910 Sopen05g002480 Sopen03g023890 Sopen09g002140 Sopen07g009490 Sopen11g018130 Sopen03g011950 Sopen12g032780 Sopen01g024620 Sopen12g006870 Sopen07g023630 Sopen01g015370 Sopen06g021960 Sopen01g015810 Sopen03g024450 Sopen01g053880
Sopen05g029090 Sopen01g041610 Sopen12g013080 Sopen04g002570 Sopen02g021870 Sopen06g027310 Sopen08g003690 Sopen02g030590 Sopen03g019840 Sopen05g034730 Sopen09g002270 Sopen05g001370 Sopen09g015870 Sopen05g030030 Sopen06g024700 Sopen11g026610 Sopen12g025650 Sopen12g025420 Sopen04g025840 Sopen09g003120 Sopen01g046550 Sopen02g022830 Sopen05g027810 Sopen05g032190 Sopen06g002750
Sopen01g034890 Sopen01g012670 Sopen05g007430 Sopen12g012340 Sopen09g022240 Sopen12g018130 Sopen01g047020 Sopen07g030680 Sopen00g011080 Sopen03g006190 Sopen02g007390 Sopen11g018230 Sopen00g005120 Sopen02g020570 Sopen04g022110 Sopen10g010410 Sopen03g021990 Sopen05g030820 Sopen02g015080 Sopen00g008620 Sopen09g011560 Sopen04g011780 Sopen07g020400 Sopen03g026220 Sopen01g038030
Sopen01g052650 Sopen06g025280 Sopen09g011660 Sopen03g003940 Sopen00g001860 Sopen01g013810 Sopen06g034580 Sopen08g029730 Sopen01g034370 Sopen10g001890 Sopen12g013920 Sopen10g010910 Sopen01g043190 Sopen01g016990 Sopen07g022490 Sopen09g022180 Sopen07g004980 Sopen00g004900 Sopen05g034610 Sopen05g028280 Sopen09g007370 Sopen04g027670 Sopen02g030920 Sopen04g001920 Sopen09g032870
Sopen03g034730 Sopen06g013300 Sopen04g005330 Sopen11g020070 Sopen01g018340 Sopen02g015530 Sopen03g015480 Sopen10g005170 Sopen11g012870 Sopen01g034840 Sopen01g048550 Sopen00g004140 Sopen00g013070 Sopen04g010080 Sopen07g033170 Sopen01g033030 Sopen11g002680 Sopen03g037450 Sopen00g007590 Sopen12g004370 Sopen11g005900 Sopen06g022280 Sopen02g035560 Sopen12g010030 Sopen01g020550
Sopen12g007810 Sopen01g004480 Sopen07g003630 Sopen09g024110 Sopen07g023040 Sopen08g021060 Sopen10g021060 Sopen09g026070 Sopen12g032820 Sopen02g023680 Sopen09g020260 Sopen07g010580 Sopen06g031700 Sopen01g018900 Sopen01g038430 Sopen09g002850 Sopen06g018190 Sopen07g028600 Sopen01g004770 Sopen11g013110 Sopen00g001010 Sopen01g030290 Sopen09g010470 Sopen06g006940 Sopen02g011290
Sopen04g019520 Sopen09g016100 Sopen02g014240 Sopen04g002370 Sopen02g002960 Sopen07g007640 Sopen09g021810 Sopen07g007340 Sopen06g010690 Sopen06g008000 Sopen08g010250 Sopen11g018620 Sopen07g020830 Sopen02g031790 Sopen01g008350 Sopen11g005360 Sopen07g016500 Sopen05g028090 Sopen01g024470 Sopen01g053260 Sopen02g015270 Sopen08g014990 Sopen07g005040 Sopen10g022900 Sopen07g021220
Sopen10g020830 Sopen05g005640 Sopen07g017840 Sopen02g029330 Sopen02g001700 Sopen00g003690 Sopen04g025450 Sopen02g029770 Sopen07g025740 Sopen03g039400 Sopen09g023230 Sopen09g035230 Sopen10g012310 Sopen08g015870 Sopen08g003380 Sopen00g010880 Sopen01g013200 Sopen07g016130 Sopen06g021530 Sopen12g013930 Sopen00g001690 Sopen01g039180 Sopen08g004080 Sopen06g008210 Sopen08g017940
Sopen04g013620 Sopen10g012970 Sopen05g016220 Sopen11g016480 Sopen12g020760 Sopen00g013180 Sopen03g024360 Sopen10g031440 Sopen03g008990 Sopen03g021210 Sopen01g042070 Sopen09g013130 Sopen10g028480 Sopen09g022580 Sopen05g017600 Sopen04g028860 Sopen02g033450 Sopen01g009420 Sopen02g013470 Sopen02g027220 Sopen01g017970 Sopen06g032130 Sopen06g031590 Sopen09g019670 Sopen09g034820
Sopen02g024230 Sopen12g003600 Sopen12g027750 Sopen12g017310 Sopen04g004740 Sopen09g028900 Sopen01g036060 Sopen03g001270 Sopen06g015260 Sopen09g005160 Sopen12g027590 Sopen05g016500 Sopen01g011570 Sopen11g017680 Sopen08g030190 Sopen08g001590 Sopen08g016500 Sopen06g029730 Sopen06g005400 Sopen06g019540 Sopen03g029130 Sopen03g006850 Sopen01g016520 Sopen07g003970 Sopen01g050960
Sopen07g024510 Sopen07g003580 Sopen10g005310 Sopen01g046660 Sopen12g026380 Sopen02g005600 Sopen09g003780 Sopen07g011670 Sopen12g009580 Sopen07g033750 Sopen04g004430 Sopen03g033110 Sopen00g013510 Sopen01g003290 Sopen08g018970 Sopen01g008780 Sopen03g006980 Sopen05g032550 Sopen01g051270 Sopen06g034280 Sopen06g032460 Sopen03g004410 Sopen08g024730 Sopen09g014780 Sopen03g012340
Sopen01g019030 Sopen05g002430 Sopen12g002470 Sopen02g026060 Sopen06g005460 Sopen04g003180 Sopen01g019280 Sopen08g009670 Sopen09g033600 Sopen04g018710 Sopen00g002770 Sopen01g017250 Sopen05g010310 Sopen08g011550 Sopen12g026540 Sopen03g007930 Sopen08g025950 Sopen04g021990 Sopen11g022210 Sopen01g038180 Sopen05g034690 Sopen01g003470 Sopen05g001990 Sopen12g034010 Sopen07g009770
Sopen04g025140 Sopen08g011670 Sopen04g021560 Sopen09g012640 Sopen08g024970 Sopen08g003400 Sopen02g031710 Sopen01g039930 Sopen01g030200 Sopen11g003090 Sopen06g033580 Sopen01g012080 Sopen02g037800 Sopen03g034660 Sopen09g002400 Sopen04g036370 Sopen09g033620 Sopen04g035520 Sopen01g003640 Sopen12g024280 Sopen05g028040 Sopen06g012300 Sopen06g002990 Sopen10g010880 Sopen02g012440
Sopen03g010640 Sopen05g012760 Sopen00g006850 Sopen07g001950 Sopen04g029630 Sopen01g035730 Sopen04g028870 Sopen01g029630 Sopen03g012950 Sopen04g022440 Sopen11g009420 Sopen01g052130 Sopen00g006030 Sopen09g009280 Sopen06g030370 Sopen04g025420 Sopen01g050710 Sopen12g033110 Sopen12g031160 Sopen06g015060 Sopen06g019320 Sopen01g045430 Sopen06g035980 Sopen03g028700 Sopen12g034150
Sopen09g026970 Sopen10g002400 Sopen10g033480 Sopen02g001060 Sopen05g001750 Sopen09g030350 Sopen01g019740 Sopen04g027130 Sopen01g011730 Sopen00g003680 Sopen10g009090 Sopen02g037200 Sopen07g027000 Sopen02g012210 Sopen01g044570 Sopen03g009140 Sopen05g010220 Sopen01g015910 Sopen12g026800 Sopen00g001780 Sopen10g010500 Sopen03g003400 Sopen11g020010 Sopen07g003920 Sopen02g009990
Sopen03g002320 Sopen09g024720 Sopen01g031390 Sopen03g011120 Sopen02g012850 Sopen05g022560 Sopen01g028940 Sopen09g009400 Sopen11g030740 Sopen04g024410 Sopen06g004310 Sopen12g009830 Sopen09g020280 Sopen04g023420 Sopen03g011370 Sopen10g019980 Sopen10g017380 Sopen09g004410 Sopen00g008500 Sopen07g009380 Sopen06g018420 Sopen12g026390 Sopen11g026360 Sopen03g007870 Sopen01g040820
Sopen05g021610 Sopen09g011120 Sopen06g006510 Sopen07g027620 Sopen12g016010 Sopen01g035870 Sopen01g028460 Sopen01g042290 Sopen12g015290 Sopen01g015030 Sopen12g016420 Sopen01g047680 Sopen08g025990 Sopen06g022980 Sopen01g002230 Sopen09g010640 Sopen08g003310 Sopen06g027690 Sopen07g034710 Sopen05g012610 Sopen06g024100 Sopen11g007510 Sopen06g031300 Sopen01g028930 Sopen04g005320
Sopen04g001640 Sopen08g025540 Sopen04g008290 Sopen05g028650 Sopen12g006490 Sopen07g001720 Sopen08g017270 Sopen07g015120 Sopen05g007530 Sopen04g001270 Sopen10g027520 Sopen08g026820 Sopen08g012590 Sopen09g015260 Sopen03g009720 Sopen08g025280 Sopen02g004390 Sopen12g027960 Sopen01g033880 Sopen05g028580 Sopen00g010900 Sopen09g021190 Sopen11g018260 Sopen05g034120 Sopen10g032810
Sopen03g015330 Sopen01g032610 Sopen11g008500 Sopen08g008480 Sopen00g007950 Sopen05g004120 Sopen09g034670 Sopen09g010530 Sopen08g010630 Sopen01g011680 Sopen06g020860 Sopen11g012090 Sopen05g019600 Sopen01g005850 Sopen07g003490 Sopen09g008020 Sopen09g020090 Sopen05g033310 Sopen05g024800 Sopen03g016170 Sopen12g008760 Sopen03g032680 Sopen06g031060 Sopen09g027740 Sopen04g008740
Sopen05g005370 Sopen12g009510 Sopen07g031800 Sopen06g003300 Sopen07g029720 Sopen03g033560 Sopen04g033400 Sopen04g006550 Sopen11g016270 Sopen09g018380 Sopen11g003930 Sopen08g016690 Sopen03g002730 Sopen10g017810 Sopen12g016050 Sopen02g006220 Sopen09g003750 Sopen03g017390 Sopen01g039690 Sopen04g030440 Sopen10g017080 Sopen07g009510 Sopen01g041470 Sopen01g027720 Sopen05g017200
Sopen02g007620 Sopen02g001300 Sopen03g004710 Sopen11g003720 Sopen06g030390 Sopen03g004760 Sopen06g025360 Sopen08g024830 Sopen04g016400 Sopen08g027030 Sopen00g007010 Sopen05g002860 Sopen04g008400 Sopen00g012190 Sopen03g031400 Sopen05g003170 Sopen10g028780 Sopen02g014090 Sopen01g013460 Sopen11g026240 Sopen03g012640 Sopen11g024390 Sopen07g004330 Sopen03g026190 Sopen11g025360
Sopen03g001200 Sopen12g021180 Sopen04g022930 Sopen02g002950 Sopen02g026250 Sopen07g001190 Sopen03g038220 Sopen02g036410 Sopen06g027460 Sopen09g032220 Sopen07g018930 Sopen12g019130 Sopen05g006380 Sopen12g029600 Sopen11g007200 Sopen05g017900 Sopen08g030070 Sopen09g036000 Sopen11g022290 Sopen11g028470 Sopen08g006800 Sopen02g023570 Sopen08g023540 Sopen08g028110 Sopen11g021670
Sopen06g003620 Sopen00g013280 Sopen10g006270 Sopen04g026510 Sopen08g029550 Sopen01g054080 Sopen02g010990 Sopen07g002070 Sopen02g025890 Sopen05g014480 Sopen09g001650 Sopen04g002860 Sopen12g020700 Sopen11g028280 Sopen04g026140 Sopen03g040830 Sopen05g026560 Sopen08g005280 Sopen03g009400 Sopen03g022130 Sopen02g026710 Sopen05g017990 Sopen05g008060 Sopen04g009100 Sopen00g008060
Sopen06g020920 Sopen09g007800 Sopen01g012950 Sopen06g012950 Sopen08g020670 Sopen10g033120 Sopen07g027830 Sopen11g029760 Sopen07g010790 Sopen03g022870 Sopen10g033790 Sopen05g031540 Sopen08g013390 Sopen10g019640 Sopen03g006480 Sopen01g027190 Sopen09g020050 Sopen04g010020 Sopen07g010340 Sopen03g004310 Sopen10g002330 Sopen12g016900 Sopen04g022450 Sopen09g006860 Sopen06g031270
Sopen02g006390 Sopen02g009080 Sopen02g037630 Sopen07g024990 Sopen11g025240 Sopen04g029430 Sopen10g005570 Sopen03g004400 Sopen05g013360 Sopen09g006540 Sopen02g008900 Sopen06g014150 Sopen07g025190 Sopen01g049380 Sopen01g014610 Sopen06g031750 Sopen11g004300 Sopen02g026920 Sopen07g024850 Sopen04g008220 Sopen10g022310 Sopen02g019010 Sopen07g026750 Sopen10g017040 Sopen12g019340
Sopen01g013880 Sopen01g044900 Sopen02g026040 Sopen01g023140 Sopen10g004910 Sopen09g019540 Sopen07g024230 Sopen05g013630 Sopen03g007940 Sopen07g032610 Sopen08g003800 Sopen01g053620 Sopen12g005610 Sopen12g003870 Sopen03g031940 Sopen06g015040 Sopen07g026350 Sopen03g027260 Sopen02g032870 Sopen01g042610 Sopen12g019960 Sopen02g012470 Sopen03g001750 Sopen02g035010 Sopen01g046930
Sopen03g009010 Sopen01g046960 Sopen00g009560 Sopen03g003550 Sopen12g005140 Sopen07g032540 Sopen12g005380 Sopen09g003920 Sopen10g027440 Sopen04g026840 Sopen06g018440 Sopen00g011630 Sopen02g013190 Sopen09g001470 Sopen06g018990 Sopen10g006150 Sopen07g016890 Sopen05g031020 Sopen04g010710 Sopen01g029130 Sopen07g013210 Sopen00g009620 Sopen12g023820 Sopen02g021470 Sopen04g006920
Sopen02g032590 Sopen05g028140 Sopen06g004040 Sopen07g003100 Sopen02g017750 Sopen07g025530 Sopen02g037100 Sopen10g030700 Sopen05g031280 Sopen11g027660 Sopen09g002520 Sopen02g027630 Sopen02g004440 Sopen01g026600 Sopen06g031020 Sopen08g003150 Sopen02g027150 Sopen07g032240 Sopen07g033880 Sopen09g031970 Sopen11g017700 Sopen09g028810 Sopen06g028680 Sopen03g037710 Sopen06g029210
Sopen06g012840 Sopen04g006170 Sopen01g041280 Sopen12g021640 Sopen07g004820 Sopen01g045490 Sopen01g033190 Sopen01g020390 Sopen07g005030 Sopen08g026500 Sopen11g029000 Sopen12g025990 Sopen11g030550 Sopen10g018150 Sopen04g013810 Sopen07g009430 Sopen05g029700 Sopen09g023640 Sopen01g036560 Sopen10g035670 Sopen10g019820 Sopen11g006180 Sopen03g022600 Sopen08g028860 Sopen01g003270
Sopen00g004830 Sopen03g001440 Sopen11g010200 Sopen06g003780 Sopen11g009570 Sopen02g015960 Sopen00g014430 Sopen02g039060 Sopen05g001110 Sopen01g023560 Sopen11g014780 Sopen11g006120 Sopen08g003270 Sopen03g036330 Sopen05g034390 Sopen12g001200 Sopen11g003330 Sopen05g030990 Sopen01g026010 Sopen03g014400 Sopen01g036340 Sopen12g016620 Sopen12g007730 Sopen02g013930 Sopen00g001320
Sopen06g025900 Sopen02g036450 Sopen03g020950 Sopen04g027160 Sopen12g023350 Sopen03g016340 Sopen09g028040 Sopen10g013110 Sopen09g018240 Sopen06g005590 Sopen12g025050 Sopen06g005520 Sopen06g015550 Sopen07g006410 Sopen12g020610 Sopen06g010050 Sopen09g022420 Sopen02g008390 Sopen01g005470 Sopen04g016730 Sopen11g002730 Sopen10g032620 Sopen03g027450 Sopen04g007200 Sopen01g029720
Sopen07g007730 Sopen11g009210 Sopen08g006300 Sopen05g001460 Sopen01g026430 Sopen01g003430 Sopen02g012320 Sopen03g002280 Sopen03g032310 Sopen08g013150 Sopen03g009650 Sopen06g001850 Sopen02g001840 Sopen05g016560 Sopen01g006810 Sopen01g046650 Sopen04g003640 Sopen03g001380 Sopen08g013320 Sopen05g013710 Sopen01g051670 Sopen06g015240 Sopen04g034700 Sopen04g009610 Sopen03g040860
Sopen06g020340 Sopen02g028190 Sopen09g022310 Sopen04g011750 Sopen02g019360 Sopen10g007560 Sopen00g013650 Sopen01g050310 Sopen09g029490 Sopen06g006740 Sopen03g002830 Sopen00g006770 Sopen10g008010 Sopen03g009320 Sopen08g031250 Sopen06g027110 Sopen04g003650 Sopen11g001230 Sopen03g001930 Sopen10g033660 Sopen10g002530 Sopen10g004950 Sopen01g020530 Sopen11g025160 Sopen02g033120
Sopen07g022750 Sopen06g021310 Sopen07g014640 Sopen06g006860 Sopen08g009690 Sopen03g035400 Sopen04g028570 Sopen12g026230 Sopen12g032490 Sopen01g042400 Sopen09g018500 Sopen06g008710 Sopen12g016810 Sopen03g040570 Sopen02g009350 Sopen05g033050 Sopen03g006350 Sopen08g028550 Sopen04g024710 Sopen04g012090 Sopen02g002670 Sopen01g004540 Sopen09g008620 Sopen00g003330 Sopen03g035530
Sopen11g026150 Sopen05g016170 Sopen09g025280 Sopen04g030490 Sopen06g009130 Sopen00g011350 Sopen04g032870 Sopen05g026110 Sopen11g004870 Sopen03g037110 Sopen08g015990 Sopen11g002000 Sopen09g011280 Sopen04g024240 Sopen02g020910 Sopen04g027970 Sopen07g034170 Sopen05g023850 Sopen12g026240 Sopen03g020090 Sopen08g008220 Sopen01g040840 Sopen05g024330 Sopen09g006220 Sopen07g016520
Sopen09g029780 Sopen03g011180 Sopen06g006680 Sopen07g007460 Sopen11g030260 Sopen00g007850 Sopen05g002650 Sopen08g002460 Sopen07g009530 Sopen00g011480 Sopen03g040160 Sopen08g015860 Sopen07g025040 Sopen04g021960 Sopen03g021040 Sopen04g022700 Sopen08g001270 Sopen09g018490 Sopen06g006930 Sopen09g018690 Sopen03g026770 Sopen08g026640 Sopen02g036030 Sopen09g007700 Sopen12g029420

Regulon: Sopen02g025760 targets
